Protein biosynthesis > ribosome biogenesis > rRNA biosynthesis > post-transcriptional rRNA modification > methylation
Actinidia chinensis, MapMan bin assignment (PLAZA 5.0)

Identifier: 17.1.1.2.1
Parent bin: Protein biosynthesis > ribosome biogenesis > rRNA biosynthesis > post-transcriptional rRNA modification
Child terms with annotated genes: Protein biosynthesis > ribosome biogenesis > rRNA biosynthesis > post-transcriptional rRNA modification > methylation > rRNA adenosine dimethylase (DIM1A) (1); Protein biosynthesis > ribosome biogenesis > rRNA biosynthesis > post-transcriptional rRNA modification > methylation > rRNA adenosine dimethylase (PFC) (1); Protein biosynthesis > ribosome biogenesis > rRNA biosynthesis > post-transcriptional rRNA modification > methylation > rRNA guanosine methyltransferase (RID2/Bud23/WBSCR22) (1); Protein biosynthesis > ribosome biogenesis > rRNA biosynthesis > post-transcriptional rRNA modification > methylation > C/D small nucleolar ribonucleoprotein (snoRNP) rRNA methylation complex (9)

Protein biosynthesis > ribosome biogenesis > rRNA biosynthesis > post-transcriptional rRNA modification > methylation > rRNA adenosine dimethylase (DIM1A) (1):
Actinidia12778

Protein biosynthesis > ribosome biogenesis > rRNA biosynthesis > post-transcriptional rRNA modification > methylation > rRNA adenosine dimethylase (PFC) (1):
Actinidia33445

Protein biosynthesis > ribosome biogenesis > rRNA biosynthesis > post-transcriptional rRNA modification > methylation > rRNA guanosine methyltransferase (RID2/Bud23/WBSCR22) (1):
- Actinidia40404

Protein biosynthesis > ribosome biogenesis > rRNA biosynthesis > post-transcriptional rRNA modification > methylation > C/D small nucleolar ribonucleoprotein (snoRNP) rRNA methylation complex (9):
- Actinidia05751
- Actinidia21993
- Actinidia33829
- Actinidia34144
- Actinidia13164
- Actinidia15831
- Actinidia40466
- Actinidia26394
- Actinidia07428
